MapMan bin: Amino acid metabolism > degradation > branched-chain amino acid > branched-chain aminotransferase (BCAT)
Species: Triticum turgidum
Database: MapMan bin assignment (PLAZA 5.0)
Identifier: 4.2.7.1
Parent bin: Amino acid metabolism > degradation > branched-chain amino acid

Genes assigned to this bin (8):
TRITD1Av1G134920, TRITD1Bv1G129010, TRITD2Av1G240730, TRITD2Bv1G201800, TRITD4Av1G026820, TRITD4Bv1G142950, TRITD4Bv1G199590, TRITD5Av1G249970
